Protoporphyrin-IX biosynthesis in Streptococcus sanguinis SK36

Class: Porphyrin-containing compound metabolism. Proteins placed by automatic annotation (unreviewed entries).

Sub-pathway: coproporphyrinogen-III from 5-aminolevulinate
Step 1 of 4: porphobilinogen synthase (EC 4.2.1.24). Genes: SSA_0487 (A3CL80)
  2 5-aminolevulinate = porphobilinogen + 2 H2O + H(+) [RHEA:24064]
Step 3 of 4: uroporphyrinogen-III synthase (EC 4.2.1.75). Genes: SSA_0486 (A3CL79)
  hydroxymethylbilane = uroporphyrinogen III + H2O [RHEA:18965]
